Glycogen biosynthesis in Chryseobacterium takakiae

Class: Glycan biosynthesis. Proteins placed by automatic annotation (unreviewed entries).

Member: starch synthase (EC 2.4.1.21). Genes: glgA (SAMN05444408_11289, A0A1M5AA34)
  [(1->4)-alpha-D-glucosyl](n) + ADP-alpha-D-glucose = [(1->4)-alpha-D-glucosyl](n+1) + ADP + H(+) [RHEA:18189]
Other members. Genes: glgB (SAMN05444408_11288, A0A1M5AAU0)
